Protein biosynthesis > translation initiation > Pre-Initiation Complex (PIC) module > eIF3 mRNA-to-PIC binding complex > component eIF3g
Salvia bowleyana, MapMan bin assignment (PLAZA 5.0)

Identifier: 17.4.1.3.7
Parent bin: Protein biosynthesis > translation initiation > Pre-Initiation Complex (PIC) module > eIF3 mRNA-to-PIC binding complex

Genes assigned to this bin (1):
- SalBow7G0543
